GDP-alpha-D-mannose biosynthesis in Schizosaccharomyces octosporus yFS286

Class: Nucleotide-sugar biosynthesis. Proteins placed by automatic annotation (unreviewed entries).

Sub-pathway: alpha-D-mannose 1-phosphate from D-fructose 6-phosphate
Step 1 of 2: mannose-6-phosphate isomerase (EC 5.3.1.8). Genes: SOCG_01279 (S9PPC3)
  D-mannose 6-phosphate = D-fructose 6-phosphate [RHEA:12356]
Step 2 of 2: phosphomannomutase (EC 5.4.2.8). Genes: SOCG_03129 (S9PXV6)
  alpha-D-mannose 1-phosphate = D-mannose 6-phosphate [RHEA:11140]

Sub-pathway: GDP-alpha-D-mannose from alpha-D-mannose 1-phosphate (GTP route)
Step 1 of 1: mannose-1-phosphate guanylyltransferase (EC 2.7.7.13). Genes: SOCG_02790 (S9RHT0)
  alpha-D-mannose 1-phosphate + GTP + H(+) = GDP-alpha-D-mannose + diphosphate [RHEA:15229]
